Organism: Oryza sativa Japonica Group
Source: MapMan bin assignment (MapMan store resource 541)

Catalytic component (1):
LOC4324442

Regulatory component (2):
LOC4329858 LOC4336169

MapMan bin: Cellular respiration > tricarboxylic acid cycle > isocitrate dehydrogenase heterodimer
Identifier: 2.3.3
Parent bin: Cellular respiration > tricarboxylic acid cycle
Child terms with annotated genes: Cellular respiration > tricarboxylic acid cycle > isocitrate dehydrogenase heterodimer > catalytic component (1); Cellular respiration > tricarboxylic acid cycle > isocitrate dehydrogenase heterodimer > regulatory component (2)
